One subsystem of Proqueforti (Penicillium-GEMs), a genome-scale metabolic model of Penicillium roqueforti: 7 reactions and 8 genes.
The model file names no subsystems; reactions are grouped by the subsystem or pathway that their identifiers have in BiGG, VMH, KEGG or MetaCyc, so a group may be only a fragment of its pathway.

1. nucleoside-diphosphate phosphohydrolase
   H2O + UDP => UMP + H+ + phosphate  (CCO-CYTOSOL)
   Genes: LCP9604111_2530 [PROQFM164_S03g000872]

2. GTP:uridine 5'-phosphotransferase
   GTP + uridine <=> UMP + GDP + H+  (CCO-CYTOSOL)
   Genes: PROQFM164_S05g000133

3. no name THYMIDYLATE-5-PHOSPHATASE-RXN
   H2O + dTMP => phosphate + thymidine  (CCO-CYTOSOL)
   Genes: PROQFM164_S07g000015 or PROQFM164_S07g000016

4. no name CYTIDINEKIN-ENZRXN
   GTP + cytidine <=> H+ + CMP + GDP  (CCO-CYTOSOL)
   Genes: PROQFM164_S05g000133

5. no name RXN-14325
   ammonium + UTP + ATP => phosphate + CTP + 2 H+ + ADP  (CCO-CYTOSOL)
   Genes: LCP9604111_8303 [PROQFM164_S01g000671] or LCP9604111_7017 [PROQFM164_S06g000425]

6. no name RXN0-383
   CTP + H2O => diphosphate + H+ + CMP  (CCO-CYTOSOL)
   Genes: LCP9604111_1590 [PROQFM164_S01g001905]

7. peroxyureidoacrylate/ureidoacrylate amidohydrolase
   H2O + 3-ureidoacrylate <=> H+ + aminoacrylate + carbamate  (CCO-CYTOSOL)
   Genes: LCP9604111_4236 [PROQFM164_S01g000871]

Subsystem: Pyrimidine metabolism